L-isoleucine biosynthesis in Nostoc cycadae WK-1

Class: Amino-acid biosynthesis. Proteins placed by automatic annotation (unreviewed entries).

Sub-pathway: 2-oxobutanoate from L-threonine
Step 1 of 1: threonine ammonia-lyase (EC 4.3.1.19). Genes: ilvA (NCWK1_2760, A0A2H6LIE6)
  L-threonine = 2-oxobutanoate + NH4(+) [RHEA:22108]

Sub-pathway: 2-oxobutanoate from pyruvate
Step 1 of 3: (R)-citramalate synthase (EC 2.3.3.21). Genes: NCWK1_2726 (A0A2H6LIJ3)
  pyruvate + acetyl-CoA + H2O = (3R)-citramalate + CoA + H(+) [RHEA:19045]

Sub-pathway: L-isoleucine from 2-oxobutanoate
Step 1 of 4: acetolactate synthase (EC 2.2.1.6). Genes: NCWK1_2678 (A0A2H6LI98), NCWK1_3191 (A0A2H6LJN7)
  2 pyruvate + H(+) = (2S)-2-acetolactate + CO2 [RHEA:25249]
Step 2 of 4: ketol-acid reductoisomerase (NADP(+)) (EC 1.1.1.86); ketol-acid reductoisomerase [NAD(P)(+)] (EC 1.1.1.383). Genes: ilvC (NCWK1_0203, A0A2H6LB71)
  (2R)-2,3-dihydroxy-3-methylbutanoate + NADP(+) = (2S)-2-acetolactate + NADPH + H(+) [RHEA:22068]
  (2R,3R)-2,3-dihydroxy-3-methylpentanoate + NADP(+) = (S)-2-ethyl-2-hydroxy-3-oxobutanoate + NADPH + H(+) [RHEA:13493]
Step 3 of 4: dihydroxy-acid dehydratase (EC 4.2.1.9). Genes: ilvD (NCWK1_3288, A0A2H6LJX9)
  (2R,3R)-2,3-dihydroxy-3-methylpentanoate = (S)-3-methyl-2-oxopentanoate + H2O [RHEA:27694]
  (2R)-2,3-dihydroxy-3-methylbutanoate = 3-methyl-2-oxobutanoate + H2O [RHEA:24809]
